UMP biosynthesis via de novo pathway in Thermoanaerobacterium saccharolyticum JW/SL-YS485

Class: Pyrimidine metabolism. Proteins placed by automatic annotation (unreviewed entries).

Sub-pathway: (S)-dihydroorotate from bicarbonate
Step 1 of 3: carbamoyl-phosphate synthase (glutamine-hydrolyzing) (EC 6.3.5.5); glutaminase (EC 3.5.1.2). Genes: carA (Tsac_0806, I3VTI3)
  hydrogencarbonate + L-glutamine + 2 ATP + H2O = carbamoyl phosphate + L-glutamate + 2 ADP + phosphate + 2 H(+) [RHEA:18633]
  L-glutamine + H2O = L-glutamate + NH4(+) [RHEA:15889]
Step 1 of 3: carbamoyl-phosphate synthase (glutamine-hydrolyzing) (EC 6.3.5.5); carbamoyl-phosphate synthase (ammonia) (EC 6.3.4.16). Genes: carB (Tsac_0807, I3VTI4)
  hydrogencarbonate + L-glutamine + 2 ATP + H2O = carbamoyl phosphate + L-glutamate + 2 ADP + phosphate + 2 H(+) [RHEA:18633]
  hydrogencarbonate + NH4(+) + 2 ATP = carbamoyl phosphate + 2 ADP + phosphate + 2 H(+) [RHEA:18029]
Step 2 of 3: aspartate carbamoyltransferase (EC 2.1.3.2). Genes: pyrB (Tsac_1702, I3VW13)
  carbamoyl phosphate + L-aspartate = N-carbamoyl-L-aspartate + phosphate + H(+) [RHEA:20013]
Step 3 of 3: dihydroorotase (EC 3.5.2.3). Genes: pyrC (Tsac_1703, I3VW14)
  (S)-dihydroorotate + H2O = N-carbamoyl-L-aspartate + H(+) [RHEA:24296]

Sub-pathway: orotate from (S)-dihydroorotate (NAD(+) route)
Step 1 of 1: dihydroorotate dehydrogenase (NAD(+)) (EC 1.3.1.14). Genes: pyrD (Tsac_1706, I3VW17)
  (S)-dihydroorotate + NAD(+) = orotate + NADH + H(+) [RHEA:13513]
  (S)-dihydroorotate + A = orotate + AH2 [RHEA:18073]

Sub-pathway: UMP from orotate
Step 1 of 2: orotate phosphoribosyltransferase (EC 2.4.2.10). Genes: pyrE (Tsac_1707, I3VW18)
  orotidine 5'-phosphate + diphosphate = orotate + 5-phospho-alpha-D-ribose 1-diphosphate [RHEA:10380]
Step 2 of 2: orotidine-5'-phosphate decarboxylase (EC 4.1.1.23). Genes: pyrF (Tsac_1704, I3VW15)
  orotidine 5'-phosphate + H(+) = UMP + CO2 [RHEA:11596]

Not placed at a step:
Other members. Genes: pyrK (Tsac_1705, I3VW16)
